Organism: Legionella londiniensis. Proteins placed by automatic annotation (unreviewed entries).

Sub-pathway: N(2)-acetyl-L-ornithine from L-glutamate
Step 4 of 4: acetylornithine transaminase (EC 2.6.1.11). Genes: argD (Llon_0963, A0A0W0VPW5)
  N(2)-acetyl-L-ornithine + 2-oxoglutarate = N-acetyl-L-glutamate 5-semialdehyde + L-glutamate [RHEA:18049]

Sub-pathway: carbamoyl phosphate from bicarbonate
Step 1 of 1: carbamoyl-phosphate synthase (glutamine-hydrolyzing) (EC 6.3.5.5). Genes: carA (Llon_1594, A0A0W0VKS0)
  hydrogencarbonate + L-glutamine + 2 ATP + H2O = carbamoyl phosphate + L-glutamate + 2 ADP + phosphate + 2 H(+) [RHEA:18633]
  L-glutamine + H2O = L-glutamate + NH4(+) [RHEA:15889]

Pathway: L-arginine biosynthesis (amino-acid biosynthesis) in Legionella londiniensis.
